Fatty acid beta-oxidation in Neomonachus schauinslandi

Class: Lipid metabolism. Proteins placed by automatic annotation (unreviewed entries).

Member: carnitine O-palmitoyltransferase (EC 2.3.1.21). Genes: CPT1A (A0A2Y9GTS1), CPT1B (A0A2Y9GWD9), CPT1C (A0A8M1MVX8)
  (R)-carnitine + hexadecanoyl-CoA = O-hexadecanoyl-(R)-carnitine + CoA [RHEA:12661]
Member: carnitine O-palmitoyltransferase (EC 2.3.1.21); carnitine O-octanoyltransferase (EC 2.3.1.137). Genes: CPT2 (A0A8M1M9J1)
  (R)-carnitine + hexadecanoyl-CoA = O-hexadecanoyl-(R)-carnitine + CoA [RHEA:12661]
  octanoyl-CoA + (R)-carnitine = O-octanoyl-(R)-carnitine + CoA [RHEA:17177]
  4,8-dimethylnonanoyl-CoA + (R)-carnitine = O-4,8-dimethylnonanoyl-(R)-carnitine + CoA [RHEA:44860]
  dodecanoyl-CoA + (R)-carnitine = O-dodecanoyl-R-carnitine + CoA [RHEA:40279]
  tetradecanoyl-CoA + (R)-carnitine = O-tetradecanoyl-(R)-carnitine + CoA [RHEA:44832]
  (R)-carnitine + (9Z)-octadecenoyl-CoA = O-(9Z)-octadecenoyl-(R)-carnitine + CoA [RHEA:44856]
  (5Z)-tetradecenoyl-CoA + (R)-carnitine = O-(5Z)-tetradecenoyl-(R)-carnitine + CoA [RHEA:44852]
  (9Z)-tetradecenoyl-CoA + (R)-carnitine = O-(9Z)-tetradecenoyl-(R)-carnitine + CoA [RHEA:44848]
  eicosanoyl-CoA + (R)-carnitine = O-eicosanoyl-(R)-carnitine + CoA [RHEA:44844]
  decanoyl-CoA + (R)-carnitine = O-decanoyl-(R)-carnitine + CoA [RHEA:44828]
  (R)-carnitine + octadecanoyl-CoA = O-octadecanoyl-(R)-carnitine + CoA [RHEA:44840]
Member: carnitine O-palmitoyltransferase (EC 2.3.1.21); carnitine O-octanoyltransferase (EC 2.3.1.137). Genes: CPT2 (A0A2Y9GL98)
  (R)-carnitine + hexadecanoyl-CoA = O-hexadecanoyl-(R)-carnitine + CoA [RHEA:12661]
  octanoyl-CoA + (R)-carnitine = O-octanoyl-(R)-carnitine + CoA [RHEA:17177]
  4,8-dimethylnonanoyl-CoA + (R)-carnitine = O-4,8-dimethylnonanoyl-(R)-carnitine + CoA [RHEA:44860]
  decanoyl-CoA + (R)-carnitine = O-decanoyl-(R)-carnitine + CoA [RHEA:44828]
  (R)-carnitine + octadecanoyl-CoA = O-octadecanoyl-(R)-carnitine + CoA [RHEA:44840]
  dodecanoyl-CoA + (R)-carnitine = O-dodecanoyl-R-carnitine + CoA [RHEA:40279]
  (R)-carnitine + (9Z)-octadecenoyl-CoA = O-(9Z)-octadecenoyl-(R)-carnitine + CoA [RHEA:44856]
  (5Z)-tetradecenoyl-CoA + (R)-carnitine = O-(5Z)-tetradecenoyl-(R)-carnitine + CoA [RHEA:44852]
  eicosanoyl-CoA + (R)-carnitine = O-eicosanoyl-(R)-carnitine + CoA [RHEA:44844]
  tetradecanoyl-CoA + (R)-carnitine = O-tetradecanoyl-(R)-carnitine + CoA [RHEA:44832]
  (9Z)-tetradecenoyl-CoA + (R)-carnitine = O-(9Z)-tetradecenoyl-(R)-carnitine + CoA [RHEA:44848]
Member: carnitine O-palmitoyltransferase (EC 2.3.1.21); carnitine O-octanoyltransferase (EC 2.3.1.137). Genes: CPT2 (A0A2Y9GRR5)
  (R)-carnitine + hexadecanoyl-CoA = O-hexadecanoyl-(R)-carnitine + CoA [RHEA:12661]
  octanoyl-CoA + (R)-carnitine = O-octanoyl-(R)-carnitine + CoA [RHEA:17177]
  4,8-dimethylnonanoyl-CoA + (R)-carnitine = O-4,8-dimethylnonanoyl-(R)-carnitine + CoA [RHEA:44860]
  (R)-carnitine + (9Z)-octadecenoyl-CoA = O-(9Z)-octadecenoyl-(R)-carnitine + CoA [RHEA:44856]
  tetradecanoyl-CoA + (R)-carnitine = O-tetradecanoyl-(R)-carnitine + CoA [RHEA:44832]
  (5Z)-tetradecenoyl-CoA + (R)-carnitine = O-(5Z)-tetradecenoyl-(R)-carnitine + CoA [RHEA:44852]
  decanoyl-CoA + (R)-carnitine = O-decanoyl-(R)-carnitine + CoA [RHEA:44828]
  (R)-carnitine + octadecanoyl-CoA = O-octadecanoyl-(R)-carnitine + CoA [RHEA:44840]
  eicosanoyl-CoA + (R)-carnitine = O-eicosanoyl-(R)-carnitine + CoA [RHEA:44844]
  dodecanoyl-CoA + (R)-carnitine = O-dodecanoyl-R-carnitine + CoA [RHEA:40279]
  (9Z)-tetradecenoyl-CoA + (R)-carnitine = O-(9Z)-tetradecenoyl-(R)-carnitine + CoA [RHEA:44848]
Member: enoyl-CoA hydratase (EC 4.2.1.17); long-chain-3-hydroxyacyl-CoA dehydrogenase (EC 1.1.1.211). Genes: HADHA (A0A2Y9HND8)
  a (3S)-3-hydroxyacyl-CoA = a (2E)-enoyl-CoA + H2O [RHEA:16105]
  a 4-saturated-(3S)-3-hydroxyacyl-CoA = a (3E)-enoyl-CoA + H2O [RHEA:20724]
  (3S)-hydroxyhexadecanoyl-CoA + NAD(+) = 3-oxohexadecanoyl-CoA + NADH + H(+) [RHEA:31159]
  (3S)-hydroxydecanoyl-CoA + NAD(+) = 3-oxodecanoyl-CoA + NADH + H(+) [RHEA:31187]
  (3S)-hydroxyhexadecanoyl-CoA = (2E)-hexadecenoyl-CoA + H2O [RHEA:31163]
  (3S)-hydroxyoctanoyl-CoA + NAD(+) = 3-oxooctanoyl-CoA + NADH + H(+) [RHEA:31195]
  (3S)-3-hydroxydodecanoyl-CoA + NAD(+) = 3-oxododecanoyl-CoA + NADH + H(+) [RHEA:31179]
  (3S)-hydroxyoctanoyl-CoA = (2E)-octenoyl-CoA + H2O [RHEA:31199]
  (3S)-3-hydroxydodecanoyl-CoA = (2E)-dodecenoyl-CoA + H2O [RHEA:31075]
  (3S)-hydroxytetradecanoyl-CoA + NAD(+) = 3-oxotetradecanoyl-CoA + NADH + H(+) [RHEA:31167]
  1'-[1,2-di-(9Z,12Z-octadecadienoyl)-sn-glycero-3-phospho]-3'-[1-(9Z,12Z-octadecadienoyl)-sn-glycero-3-phospho]-glycerol + hexadecanoyl-CoA = 1'-[1,2-di-(9Z,12Z-octadecadienoyl)-sn-glycero-3-phospho]-3'-[1-(9Z,12Z-octadecadienoyl)-2-hexadecanoyl-sn-glycero-3-phospho]-glycerol + CoA [RHEA:43680]
  1'-[1,2-di-(9Z,12Z-octadecadienoyl)-sn-glycero-3-phospho]-3'-[1-(9Z,12Z-octadecadienoyl)-sn-glycero-3-phospho]-glycerol + (9Z)-octadecenoyl-CoA = 1'-[1,2-di-(9Z,12Z-octadecadienoyl)-sn-glycero-3-phospho]-3'-[1-(9Z,12Z-octadecadienoyl)-2-(9Z-octadecenoyl)-sn-glycero-3-phospho]-glycerol + CoA [RHEA:43676]
  a long-chain (3S)-3-hydroxy fatty acyl-CoA + NAD(+) = a long-chain 3-oxo-fatty acyl-CoA + NADH + H(+) [RHEA:52656]
  1'-[1,2-di-(9Z,12Z-octadecadienoyl)-sn-glycero-3-phospho]-3'-[1-(9Z,12Z-octadecadienoyl)-sn-glycero-3-phospho]-glycerol + (9Z,12Z)-octadecadienoyl-CoA = 1',3'-bis-[1,2-di-(9Z,12Z-octadecadienoyl)-sn-glycero-3-phospho]-glycerol + CoA [RHEA:43672]
Member: carnitine O-octanoyltransferase (EC 2.3.1.137). Genes: CROT (A0A8M1MU05)
  octanoyl-CoA + (R)-carnitine = O-octanoyl-(R)-carnitine + CoA [RHEA:17177]
  4,8-dimethylnonanoyl-CoA + (R)-carnitine = O-4,8-dimethylnonanoyl-(R)-carnitine + CoA [RHEA:44860]
Member: carnitine O-octanoyltransferase (EC 2.3.1.137). Genes: CRAT (A0A8M1MV18)
  octanoyl-CoA + (R)-carnitine = O-octanoyl-(R)-carnitine + CoA [RHEA:17177]
  4,8-dimethylnonanoyl-CoA + (R)-carnitine = O-4,8-dimethylnonanoyl-(R)-carnitine + CoA [RHEA:44860]
  decanoyl-CoA + (R)-carnitine = O-decanoyl-(R)-carnitine + CoA [RHEA:44828]
Member: palmitoyl-protein hydrolase (EC 3.1.2.22). Genes: CPT1C (A0A2Y9GHJ6)
  S-hexadecanoyl-L-cysteinyl-[protein] + H2O = L-cysteinyl-[protein] + hexadecanoate + H(+) [RHEA:19233]
Member: 3-hydroxyacyl-CoA dehydrogenase (EC 1.1.1.35); enoyl-CoA hydratase (EC 4.2.1.17); Delta(3)-Delta(2)-enoyl-CoA isomerase (EC 5.3.3.8). Genes: EHHADH (A0A2Y9H8Y2)
  a (3S)-3-hydroxyacyl-CoA + NAD(+) = a 3-oxoacyl-CoA + NADH + H(+) [RHEA:22432]
  a 4-saturated-(3S)-3-hydroxyacyl-CoA = a (3E)-enoyl-CoA + H2O [RHEA:20724]
  a (3E)-enoyl-CoA = a 4-saturated (2E)-enoyl-CoA [RHEA:45228]
  a (3Z)-enoyl-CoA = a 4-saturated (2E)-enoyl-CoA [RHEA:45900]
  (3S)-hydroxyhexadecanoyl-CoA + NAD(+) = 3-oxohexadecanoyl-CoA + NADH + H(+) [RHEA:31159]
  (3S)-hydroxyhexanoyl-CoA = (2E)-hexenoyl-CoA + H2O [RHEA:30547]
  (3S)-hydroxydecanoyl-CoA = (2E)-decenoyl-CoA + H2O [RHEA:31191]
  (3S)-hydroxydecanoyl-CoA + NAD(+) = 3-oxodecanoyl-CoA + NADH + H(+) [RHEA:31187]
  (3E)-decenoyl-CoA = (2E)-decenoyl-CoA [RHEA:45752]
  (3E)-hexenoyl-CoA = (2E)-hexenoyl-CoA [RHEA:45736]
  (3S)-hydroxyhexadecanoyl-CoA = (2E)-hexadecenoyl-CoA + H2O [RHEA:31163]
  (3E,5Z)-octadienoyl-CoA = (2E,5Z)-octadienoyl-CoA [RHEA:49932]
  (3E,5Z)-tetradecadienoyl-CoA = (2E,5Z)-tetradecadienoyl-CoA [RHEA:47464]
  (3Z)-hexenoyl-CoA = (2E)-hexenoyl-CoA [RHEA:45748]
  (2E)-hexadecenedioyl-CoA + H2O = (3S)-hydroxyhexadecanedioyl-CoA [RHEA:40259]
  (3S)-hydroxyhexadecanedioyl-CoA + NAD(+) = 3-oxohexadecanedioyl-CoA + NADH + H(+) [RHEA:40267]
  (2S,3S)-3-hydroxy-2-methylbutanoyl-CoA = (2E)-2-methylbut-2-enoyl-CoA + H2O [RHEA:31119]
Member: enoyl-CoA hydratase 2 (EC 4.2.1.119); (3R)-hydroxyacyl-CoA dehydrogenase (EC 1.1.1.n12); 3alpha,7alpha,12alpha-trihydroxy-5beta-cholest-24-enoyl-CoA hydratase (EC 4.2.1.107). Genes: HSD17B4 (A0A2Y9I0B9)
  a (3R)-3-hydroxyacyl-CoA = a (2E)-enoyl-CoA + H2O [RHEA:26526]
  a (3R)-3-hydroxyacyl-CoA + NAD(+) = a 3-oxoacyl-CoA + NADH + H(+) [RHEA:32711]
  (3R)-hydroxyhexadecanoyl-CoA = (2E)-hexadecenoyl-CoA + H2O [RHEA:39159]
  (24R,25R)-3alpha,7alpha,12alpha,24-tetrahydroxy-5beta-cholestan-26-oyl-CoA + NAD(+) = 3alpha,7alpha,12alpha-trihydroxy-24-oxo-5beta-cholestan-26-oyl-CoA + NADH + H(+) [RHEA:47088]
  (3R)-3-hydroxydecanoyl-CoA = (2E)-decenoyl-CoA + H2O [RHEA:45992]
  (3R)-hydroxyhexadecanoyl-CoA + NAD(+) = 3-oxohexadecanoyl-CoA + NADH + H(+) [RHEA:40243]
  (24R,25R)-3alpha,7alpha,12alpha,24-tetrahydroxy-5beta-cholestan-26-oyl-CoA = (24E)-3alpha,7alpha,12alpha-trihydroxy-5beta-cholest-24-en-26-oyl-CoA + H2O [RHEA:18933]
  (2E)-hexadecenedioyl-CoA + H2O = (3R)-hydroxyhexadecanedioyl-CoA [RHEA:40255]
  (2E)-octenoyl-CoA + H2O = (3R)-hydroxyoctanoyl-CoA [RHEA:40187]
  (3R)-hydroxyhexadecanedioyl-CoA + NAD(+) = 3-oxohexadecanedioyl-CoA + NADH + H(+) [RHEA:40263]
  (3R)-hydroxyoctanoyl-CoA + NAD(+) = 3-oxooctanoyl-CoA + NADH + H(+) [RHEA:40191]
  (3R)-3-hydroxydecanoyl-CoA + NAD(+) = 3-oxodecanoyl-CoA + NADH + H(+) [RHEA:45832]
Member: enoyl-CoA hydratase 2 (EC 4.2.1.119); (3R)-hydroxyacyl-CoA dehydrogenase (EC 1.1.1.n12); 3alpha,7alpha,12alpha-trihydroxy-5beta-cholest-24-enoyl-CoA hydratase (EC 4.2.1.107). Genes: HSD17B4 (A0A2Y9I0N7)
  a (3R)-3-hydroxyacyl-CoA = a (2E)-enoyl-CoA + H2O [RHEA:26526]
  a (3R)-3-hydroxyacyl-CoA + NAD(+) = a 3-oxoacyl-CoA + NADH + H(+) [RHEA:32711]
  (3R)-3-hydroxydecanoyl-CoA = (2E)-decenoyl-CoA + H2O [RHEA:45992]
  (3R)-hydroxyoctanoyl-CoA + NAD(+) = 3-oxooctanoyl-CoA + NADH + H(+) [RHEA:40191]
  (3R)-hydroxyhexadecanedioyl-CoA + NAD(+) = 3-oxohexadecanedioyl-CoA + NADH + H(+) [RHEA:40263]
  (2E)-hexadecenedioyl-CoA + H2O = (3R)-hydroxyhexadecanedioyl-CoA [RHEA:40255]
  (24R,25R)-3alpha,7alpha,12alpha,24-tetrahydroxy-5beta-cholestan-26-oyl-CoA = (24E)-3alpha,7alpha,12alpha-trihydroxy-5beta-cholest-24-en-26-oyl-CoA + H2O [RHEA:18933]
  (3R)-hydroxyhexadecanoyl-CoA = (2E)-hexadecenoyl-CoA + H2O [RHEA:39159]
  (3R)-hydroxyhexadecanoyl-CoA + NAD(+) = 3-oxohexadecanoyl-CoA + NADH + H(+) [RHEA:40243]
  (3R)-3-hydroxydecanoyl-CoA + NAD(+) = 3-oxodecanoyl-CoA + NADH + H(+) [RHEA:45832]
  (24R,25R)-3alpha,7alpha,12alpha,24-tetrahydroxy-5beta-cholestan-26-oyl-CoA + NAD(+) = 3alpha,7alpha,12alpha-trihydroxy-24-oxo-5beta-cholestan-26-oyl-CoA + NADH + H(+) [RHEA:47088]
  (2E)-octenoyl-CoA + H2O = (3R)-hydroxyoctanoyl-CoA [RHEA:40187]
Member: enoyl-CoA hydratase 2 (EC 4.2.1.119); (3R)-hydroxyacyl-CoA dehydrogenase (EC 1.1.1.n12); 3alpha,7alpha,12alpha-trihydroxy-5beta-cholest-24-enoyl-CoA hydratase (EC 4.2.1.107). Genes: HSD17B4 (A0A2Y9I5C4)
  a (3R)-3-hydroxyacyl-CoA = a (2E)-enoyl-CoA + H2O [RHEA:26526]
  a (3R)-3-hydroxyacyl-CoA + NAD(+) = a 3-oxoacyl-CoA + NADH + H(+) [RHEA:32711]
  (24R,25R)-3alpha,7alpha,12alpha,24-tetrahydroxy-5beta-cholestan-26-oyl-CoA + NAD(+) = 3alpha,7alpha,12alpha-trihydroxy-24-oxo-5beta-cholestan-26-oyl-CoA + NADH + H(+) [RHEA:47088]
  (2E)-octenoyl-CoA + H2O = (3R)-hydroxyoctanoyl-CoA [RHEA:40187]
  (2E)-hexadecenedioyl-CoA + H2O = (3R)-hydroxyhexadecanedioyl-CoA [RHEA:40255]
  (3R)-3-hydroxydecanoyl-CoA = (2E)-decenoyl-CoA + H2O [RHEA:45992]
  (3R)-hydroxyhexadecanoyl-CoA = (2E)-hexadecenoyl-CoA + H2O [RHEA:39159]
  (3R)-hydroxyoctanoyl-CoA + NAD(+) = 3-oxooctanoyl-CoA + NADH + H(+) [RHEA:40191]
  (3R)-hydroxyhexadecanedioyl-CoA + NAD(+) = 3-oxohexadecanedioyl-CoA + NADH + H(+) [RHEA:40263]
  (24R,25R)-3alpha,7alpha,12alpha,24-tetrahydroxy-5beta-cholestan-26-oyl-CoA = (24E)-3alpha,7alpha,12alpha-trihydroxy-5beta-cholest-24-en-26-oyl-CoA + H2O [RHEA:18933]
  (3R)-hydroxyhexadecanoyl-CoA + NAD(+) = 3-oxohexadecanoyl-CoA + NADH + H(+) [RHEA:40243]
  (3R)-3-hydroxydecanoyl-CoA + NAD(+) = 3-oxodecanoyl-CoA + NADH + H(+) [RHEA:45832]
Member: enoyl-CoA hydratase 2 (EC 4.2.1.119); (3R)-hydroxyacyl-CoA dehydrogenase (EC 1.1.1.n12); 3alpha,7alpha,12alpha-trihydroxy-5beta-cholest-24-enoyl-CoA hydratase (EC 4.2.1.107). Genes: HSD17B4 (A0A8M1MP81)
  a (3R)-3-hydroxyacyl-CoA = a (2E)-enoyl-CoA + H2O [RHEA:26526]
  a (3R)-3-hydroxyacyl-CoA + NAD(+) = a 3-oxoacyl-CoA + NADH + H(+) [RHEA:32711]
  (24R,25R)-3alpha,7alpha,12alpha,24-tetrahydroxy-5beta-cholestan-26-oyl-CoA + NAD(+) = 3alpha,7alpha,12alpha-trihydroxy-24-oxo-5beta-cholestan-26-oyl-CoA + NADH + H(+) [RHEA:47088]
  (2E)-octenoyl-CoA + H2O = (3R)-hydroxyoctanoyl-CoA [RHEA:40187]
  (3R)-3-hydroxydecanoyl-CoA = (2E)-decenoyl-CoA + H2O [RHEA:45992]
  (2E)-hexadecenedioyl-CoA + H2O = (3R)-hydroxyhexadecanedioyl-CoA [RHEA:40255]
  (3R)-hydroxyhexadecanoyl-CoA + NAD(+) = 3-oxohexadecanoyl-CoA + NADH + H(+) [RHEA:40243]
  (3R)-hydroxyhexadecanoyl-CoA = (2E)-hexadecenoyl-CoA + H2O [RHEA:39159]
  (3R)-hydroxyoctanoyl-CoA + NAD(+) = 3-oxooctanoyl-CoA + NADH + H(+) [RHEA:40191]
  (3R)-3-hydroxydecanoyl-CoA + NAD(+) = 3-oxodecanoyl-CoA + NADH + H(+) [RHEA:45832]
  (3R)-hydroxyhexadecanedioyl-CoA + NAD(+) = 3-oxohexadecanedioyl-CoA + NADH + H(+) [RHEA:40263]
  (24R,25R)-3alpha,7alpha,12alpha,24-tetrahydroxy-5beta-cholestan-26-oyl-CoA = (24E)-3alpha,7alpha,12alpha-trihydroxy-5beta-cholest-24-en-26-oyl-CoA + H2O [RHEA:18933]
Member. Genes: CRAT (A0A2Y9H689)
  4,8-dimethylnonanoyl-CoA + (R)-carnitine = O-4,8-dimethylnonanoyl-(R)-carnitine + CoA [RHEA:44860]
Member. Genes: ECH1 (A0A2Y9HYL4)
  (3E,5Z)-octadienoyl-CoA = (2E,4E)-octadienoyl-CoA [RHEA:45244]
  (3E,5Z,8Z,11Z,14Z)-eicosapentaenoyl-CoA = (2E,4E,8Z,11Z,14Z)-eicosapentaenoyl-CoA [RHEA:45224]
Other members. Genes: HSD17B4 (A0A8M1MIX2), CPT1C (A0A8M1MXA9)
